Organism: Modestobacter caceresii. Proteins placed by automatic annotation (unreviewed entries).

Sub-pathway: L-homoserine from L-aspartate
Step 1 of 3: aspartate kinase (EC 2.7.2.4). Genes: IN07_08705 (A0A098Y9G3)
  L-aspartate + ATP = 4-phospho-L-aspartate + ADP [RHEA:23776]
Step 2 of 3: aspartate-semialdehyde dehydrogenase (EC 1.2.1.11). Genes: asd (IN07_08710, A0A098Y9Q3)
  L-aspartate 4-semialdehyde + phosphate + NADP(+) = 4-phospho-L-aspartate + NADPH + H(+) [RHEA:24284]
Step 3 of 3: homoserine dehydrogenase (EC 1.1.1.3). Genes: IN07_22125 (A0A098Y2J8)
  L-homoserine + NAD(+) = L-aspartate 4-semialdehyde + NADH + H(+) [RHEA:15757]
  L-homoserine + NADP(+) = L-aspartate 4-semialdehyde + NADPH + H(+) [RHEA:15761]

Sub-pathway: L-methionine from L-homocysteine (MetH route)
Step 1 of 1: methionine synthase (EC 2.1.1.13). Genes: IN07_01130 (A0A098YFP1)
  (6S)-5-methyl-5,6,7,8-tetrahydrofolate + L-homocysteine = (6S)-5,6,7,8-tetrahydrofolate + L-methionine [RHEA:11172]

Pathway: L-methionine biosynthesis via de novo pathway (amino-acid biosynthesis) in Modestobacter caceresii.
